EMBL GEMs Alkaliphilus oremlandii OhILAs: Glycine and Serine Metabolism
Organism: Alkaliphilus oremlandii OhILAs
5 reactions and 8 genes.
The model file names no subsystems; reactions are grouped by the subsystem or pathway that their identifiers have in BiGG, VMH, KEGG or MetaCyc, so a group may be only a fragment of its pathway.

- H2O + O-Phospho-L-serine -> Phosphate + L-Serine in the cytosol. Phosphoserine phosphatase (L-serine) (EC 3.1.3.3), encoded by WP_012158220.1 or WP_012159950.1.
- L-Serine + 5,6,7,8-Tetrahydrofolate <-> Glycine + H2O + 5,10-Methylenetetrahydrofolate in the cytosol. Glycine hydroxymethyltransferase, reversible (EC 2.1.2.1), encoded by WP_012159552.1.
- Acetyl-CoA + Glycine <-> L-2-Amino-3-oxobutanoate + CoA in the cytosol. Glycine C-acetyltransferase (EC 2.3.1.37), encoded by WP_012158768.1.
- L-Serine -> Ammonium + Pyruvate in the cytosol. L-serine deaminase (EC 4.3.1.19), encoded by WP_012158707.1 or (WP_012159593.1 and WP_012159594.1).
- D-Serine -> Ammonium + Pyruvate in the cytosol. D-serine deaminase (EC 4.3.1.18), encoded by WP_012158538.1.